One subsystem of Gut microbiome atlas model msp_0914, a genome-scale metabolic model of unclassified Ruminococcaceae (metagenomic species pangenome msp_0914): 3 reactions.
The model file names no subsystems; reactions are grouped by the subsystem or pathway that their identifiers have in BiGG, VMH, KEGG or MetaCyc, so a group may be only a fragment of its pathway.

1. 4-Nitrophenyl phosphate phosphohydrolase, EC 3.1.3.1, 3.1.3.2, 3.1.3.41
   H2O + 4-Nitrophenyl phosphate -> Phosphate + H+ + PNP  (cytosol)

2. NADPH:p-benzoquinone oxidoreductase, EC 1.6.5.6, 1.6.5.2
   NADPH + H+ + Chinone -> NADP + Quinol  (cytosol)

3. Acylamide aminohydrolase, EC 3.5.1.4
   H2O + Benzamide -> NH3 + Benzoate  (cytosol)

Subsystem: Aminobenzoate degradation